Organism: Arabis nemorensis. Proteins placed by automatic annotation (unreviewed entries).

Member: UDP-glucose 4-epimerase (EC 5.1.3.2). Genes: ANE_LOCUS1584 (A0A565AQ19), ANE_LOCUS3937 (A0A565AVV7), ANE_LOCUS14626 (A0A565BS38), ANE_LOCUS19208 (A0A565C519), ANE_LOCUS22335 (A0A565CEE6)
  UDP-alpha-D-glucose = UDP-alpha-D-galactose [RHEA:22168]

Pathway: galactose metabolism (carbohydrate metabolism) in Arabis nemorensis.
